One subsystem of 2315729.3 (emmamglass/ProbioticsAndWomensHealth), a genome-scale metabolic model of Paenibacillus ottowii: 4 reactions and 6 genes.
The model file names no subsystems; reactions are grouped by the subsystem or pathway that their identifiers have in BiGG, VMH, KEGG or MetaCyc, so a group may be only a fragment of its pathway.
The model names genes by KEGG entries, such as ppm:PPSC2_10685. These are probably homologs, not this organism's own genes.

- L-Glutamate ⇌ D-Glutamate in the cytosol. Glutamate Racemase (EC 5.1.1.3), encoded by ppm:PPSC2_10685 or ppo:PPM_1676.
- UDP-N-acetylmuramoyl-L-alanine + D-Glutamate + ATP → UDP-N-acetylmuramoyl-L-alanyl-D-glutamate + ADP + Phosphate + H+ in the cytosol. UDP-N-acetylmuramoyl-L-alanine:D-glutamate ligase(ADP-forming) (EC 6.3.2.9), encoded by ppm:PPSC2_16615.
- D-Glutamine + H2O → NH3 + D-Glutamate in the cytosol. D-Glutamine amidohydrolase (EC 3.5.1.2, 3.5.1.35, 3.5.1.38), encoded by ppm:PPSC2_13090 or hht:F506_08165.
- ATP + L-Alanine + UDP-MurNAc → ADP + Phosphate + H+ + UDP-N-acetylmuramoyl-L-alanine in the cytosol. UDP-N-acetylmuramate:L-alanine ligase (ADP-forming) (EC 6.3.2.8), encoded by ppy:PPE_03671.

Subsystem: D-Glutamine and D-glutamate metabolism